# Ribosome - Fusobacterium periodonticum
KEGG pathway fpei03010
Organism: Fusobacterium periodonticum (Prokaryotes > Bacteria > Fusobacteriota > Fusobacterium)
The steps and any description are KEGG's general ones. This genome's genes are matched to them by orthology.
Class: Genetic Information Processing > Translation

Genes
* rpsB (C4N17_11990): 30S ribosomal protein S2 [K02967]
* C4N17_11900: 30S ribosomal protein S3 [K02982]
* C4N17_06940: 30S ribosomal protein S4 [K02986]
* C4N17_11955: 30S ribosomal protein S5 [K02988]
* rpsF (C4N17_08025): 30S ribosomal protein S6 [K02990]
* C4N17_08990: 30S ribosomal protein S7 [K02992]
* C4N17_11940: 30S ribosomal protein S8 [K02994]
* C4N17_10015: 30S ribosomal protein S9 [K02996]
* C4N17_11865: 30S ribosomal protein S10 [K02946]
* C4N17_06935: 30S ribosomal protein S11 [K02948]
* C4N17_08995: 30S ribosomal protein S12 [K02950]
* C4N17_06930: 30S ribosomal protein S13 [K02952]
* C4N17_11935: 30S ribosomal protein S14 [K02954]
* rpsO (C4N17_11040): 30S ribosomal protein S15 [K02956]
* rpsP (C4N17_08045): 30S ribosomal protein S16 [K02959]
* C4N17_11915: 30S ribosomal protein S17 [K02961]
* rpsR (C4N17_08020): 30S ribosomal protein S18 [K02963]
* C4N17_11890: 30S ribosomal protein S19 [K02965]
* C4N17_00500: 30S ribosomal protein S20 [K02968]
* C4N17_09505: 50S ribosomal protein L1 [K02863]
* C4N17_11885: 50S ribosomal protein L2 [K02886]
* C4N17_11870: 50S ribosomal protein L3 [K02906]
* C4N17_11875: 50S ribosomal protein L4 [K02926]
* C4N17_11930: 50S ribosomal protein L5 [K02931]
* C4N17_11945: 50S ribosomal protein L6 [K02933]
* C4N17_09495: 50S ribosomal protein L7/L12 [K02935]
* rplI (C4N17_12560): 50S ribosomal protein L9 [K02939]
* C4N17_09500: 50S ribosomal protein L10 [K02864]
* rplK (C4N17_09510): 50S ribosomal protein L11 [K02867]
* C4N17_10010: 50S ribosomal protein L13 [K02871]
* C4N17_11920: 50S ribosomal protein L14 [K02874]
* C4N17_11965: 50S ribosomal protein L15 [K02876]
* C4N17_11905: 50S ribosomal protein L16 [K02878]
* C4N17_06950: 50S ribosomal protein L17 [K02879]
* C4N17_11950: 50S ribosomal protein L18 [K02881]
* C4N17_02285: 50S ribosomal protein L19 [K02884]
* C4N17_00805: 50S ribosomal protein L20 [K02887]
* rplU (C4N17_03385): 50S ribosomal protein L21 [K02888]
* C4N17_11895: 50S ribosomal protein L22 [K02890]
* C4N17_11880: 50S ribosomal protein L23 [K02892]
* C4N17_11925: 50S ribosomal protein L24 [K02895]
* C4N17_03375: 50S ribosomal protein L27 [K02899]
* rpmB (C4N17_12085): 50S ribosomal protein L28 [K02902]
* C4N17_11910: 50S ribosomal protein L29 [K02904]
* C4N17_11960: 50S ribosomal protein L30 [K02907]
* C4N17_06995: 50S ribosomal protein L31 [K02909]
* rpmF (C4N17_08210): 50S ribosomal protein L32 [K02911]
* rpmG (C4N17_09530): 50S ribosomal protein L33 [K02913]
* C4N17_10940: 50S ribosomal protein L34 [K02914]
* C4N17_00800: 50S ribosomal protein L35 [K02916]
* C4N17_06925: 50S ribosomal protein L36 [K02919]
* C4N17_11000: 16S ribosomal RNA [K01977]
* C4N17_02295: 16S ribosomal RNA [K01977]
* C4N17_08745: 16S ribosomal RNA [K01977]
* C4N17_10090: 16S ribosomal RNA [K01977]
* C4N17_07055: 16S ribosomal RNA [K01977]
* C4N17_02300: 23S ribosomal RNA [K01980]
* C4N17_07050: 23S ribosomal RNA [K01980]
* C4N17_11005: 23S ribosomal RNA [K01980]
* C4N17_10085: 23S ribosomal RNA [K01980]
* C4N17_08730: 23S ribosomal RNA [K01980]
* rrf (C4N17_10080): 5S ribosomal RNA [K01985]
* rrf (C4N17_07045): 5S ribosomal RNA [K01985]
* rrf (C4N17_02305): 5S ribosomal RNA [K01985]
* rrf (C4N17_11010): 5S ribosomal RNA [K01985]
* rrf (C4N17_08725): 5S ribosomal RNA [K01985]
